Tyrosine metabolism in Bacillus firmus DS1
Subsystem of AGORA2 Bacillus firmus DS1, a genome-scale metabolic model of Bacillus firmus DS1, version 2.01. It holds 6 reactions and 14 genes.

reaction | equation | compartment | EC | gene rule | PMID
3, 4-Dihydroxyphenylethyleneglycol:NAD+ Oxidoreductase | 3,4-Dihydroxymandelaldehyde + H+ + NADH ⇌ 3,4-Dihydroxyphenylethyleneglycol + NAD+ | cytosol | 1.1.1.1 | g.209412.CDS.2386 or g.209412.CDS.2827 or g.209412.CDS.1384 or g.209412.CDS.853 | -
prephenate dehydrogenase | NAD+ + Prephenate → 3-(4-hydroxyphenyl)pyruvate + CO2 + NADH | cytosol | 1.3.1.12 | g.209412.CDS.2500 | -
4-Hydroxyphenylpyruvate:Oxygen Oxidoreductase | 3-(4-hydroxyphenyl)pyruvate + O2 → CO2 + homogentisate | cytosol | 1.13.11.27 | g.209412.CDS.4854 or g.209412.CDS.4854 | -
Homogentisate:Oxygen 1, 2-Oxidoreductase (Decyclizing) | homogentisate + O2 → 4-maleylacetoacetate + H+ | cytosol | 1.13.11.5 | g.209412.CDS.4278 | -
Tyrosine Transaminase | 2-Oxoglutarate + L-tyrosine ⇌ 3-(4-hydroxyphenyl)pyruvate + L-glutamate | cytosol | 2.6.1.1, 2.6.1.5, 2.6.1.57, 2.6.1.9 | (g.209412.CDS.3779 or g.209412.CDS.4508 or g.209412.CDS.1931 or g.209412.CDS.3692 or g.209412.CDS.111) or ((g.209412.CDS.2828 or g.209412.CDS.4062) and (g.209412.CDS.2828 or g.209412.CDS.4062)) | -
PrephenateNADP+ oxidoreductase(decarboxylating) | NADP+ + Prephenate → 3-(4-hydroxyphenyl)pyruvate + CO2 + NADPH | cytosol | 1.3.1.13 | g.209412.CDS.2500 | -